Pentose phosphate pathway in Ornithinibacillus halophilus

Class: Carbohydrate degradation. Proteins placed by automatic annotation (unreviewed entries).

Sub-pathway: D-glyceraldehyde 3-phosphate and beta-D-fructose 6-phosphate from D-ribose 5-phosphate and D-xylulose 5-phosphate (non-oxidative stage)
Step 2 of 3: transaldolase (EC 2.2.1.2). Genes: tal (SAMN05216225_104610, A0A1M5LCY4)
  D-sedoheptulose 7-phosphate + D-glyceraldehyde 3-phosphate = D-erythrose 4-phosphate + beta-D-fructose 6-phosphate [RHEA:17053]
